Growth and developmental processes

Organism: Physcomitrella patens
Source: Plant Reactome R-PPA-9030769; GO: developmental process (GO:0032502)

Inferred computationally, by protein orthology, from the curated rice pathway; names of forms and residue numbers follow that pathway's proteins.

Sub-pathways:
- Reproductive structure development
- Vegetative structure development

Participating genes (sub-pathways included) (198): LOC112272654, LOC112273116, LOC112273127, LOC112273435, LOC112273487, LOC112273514, LOC112273592, LOC112273665, LOC112273847, LOC112273956, LOC112274216, LOC112274307, LOC112274379, LOC112274464, LOC112274526, LOC112274535, LOC112274762, LOC112274881, LOC112274949, LOC112275080, LOC112275198, LOC112275529, LOC112275765, LOC112275784, LOC112275878, LOC112275914, LOC112275919, LOC112275935, LOC112276030, LOC112276099, LOC112276124, LOC112276308, LOC112276705, LOC112276933, LOC112277042, LOC112277123, LOC112277143, LOC112277173, LOC112277289, LOC112277397, LOC112277516, LOC112277617, LOC112277736, LOC112277853, LOC112277958, LOC112278134, LOC112278228, LOC112278285, LOC112278340, LOC112278354, LOC112278804, LOC112278872, LOC112279094, LOC112279182, LOC112279271, LOC112279410, LOC112279467, LOC112279696, LOC112279936, LOC112279967, LOC112280174, LOC112280196, LOC112280239, LOC112280424, LOC112280585, LOC112280606, LOC112280703, LOC112280895, LOC112280972, LOC112281098, LOC112281128, LOC112281248, LOC112281308, LOC112281327, LOC112281461, LOC112281503, LOC112281688, LOC112281772, LOC112282068, LOC112282413, LOC112282596, LOC112282668, LOC112282708, LOC112282939, LOC112282983, LOC112283336, LOC112283566, LOC112283739, LOC112283749, LOC112284037, LOC112284052, LOC112284058, LOC112284066, LOC112284093, LOC112284218, LOC112284587, LOC112284662, LOC112284672, LOC112284758, LOC112284963, LOC112285008, LOC112285109, LOC112285117, LOC112285287, LOC112285646, LOC112285862, LOC112285908, LOC112286030, LOC112286110, LOC112286134, LOC112286141, LOC112286244, LOC112286267, LOC112286556, LOC112286580, LOC112286845, LOC112286951, LOC112287218, LOC112287491, LOC112287577, LOC112287603, LOC112287721, LOC112288133, LOC112288251, LOC112288529, LOC112288738, LOC112288840, LOC112288859, LOC112289032, LOC112289126, LOC112289166, LOC112289189, LOC112289282, LOC112289435, LOC112289702, LOC112289745, LOC112289858, LOC112289865, LOC112289908, LOC112290068, LOC112290276, LOC112290334, LOC112290471, LOC112290563, LOC112290645, LOC112290861, LOC112290900, LOC112291224, LOC112291337, LOC112291345, LOC112291434, LOC112291619, LOC112291877, LOC112292057, LOC112292295, LOC112292372, LOC112292489, LOC112292642, LOC112292737, LOC112293278, LOC112293326, LOC112293331, LOC112293410, LOC112293521, LOC112293555, LOC112293674, LOC112293808, LOC112293851, LOC112293901, LOC112294030, LOC112294597, LOC112294602, LOC112294931, LOC112295029, LOC112295044, LOC112295287, LOC112295423, LOC112295463, LOC112295502, LOC112295582, LOC112295808, LOC112295817, LOC112295956, LOC112296079, LOC112296134, Pp3c12_11200, Pp3c16_26050, Pp3c19_7712, Pp3c1_18520, Pp3c21_18150, Pp3c21_6820, Pp3c24_1460, Pp3c24_15590, Pp3c3_830, Pp3c5_17830, Pp3c5_19240, Pp3c7_14320, Pp3c9_3590